Organism: Pseudomonas reidholzensis. Proteins placed by automatic annotation (unreviewed entries).

Sub-pathway: N-formimidoyl-L-glutamate from L-histidine
Step 1 of 3: histidine ammonia-lyase (EC 4.3.1.3). Genes: hutH 3 (CCOS865_05363, A0A383S1B9)
  L-histidine = trans-urocanate + NH4(+) [RHEA:21232]
Step 2 of 3: urocanate hydratase (EC 4.2.1.49). Genes: hutU (CCOS865_05362, A0A383S374)
  4-imidazolone-5-propanoate = trans-urocanate + H2O [RHEA:13101]
Step 3 of 3: imidazolonepropionase (EC 3.5.2.7). Genes: hutI (CCOS865_05365, A0A383S302)
  4-imidazolone-5-propanoate + H2O = N-formimidoyl-L-glutamate [RHEA:23660]

Pathway: L-histidine degradation into L-glutamate (amino-acid degradation) in Pseudomonas reidholzensis.
